Solute transport > carrier-mediated transport > CDF superfamily > CDF family > manganese cation transporter (Mn-CDF)
Marchantia polymorpha, MapMan bin assignment (PLAZA 5.0)

Identifier: 24.2.9.2.2
Parent bin: Solute transport > carrier-mediated transport > CDF superfamily > CDF family

Genes assigned to this bin (2):
- Mapoly0075s0080
- Mapoly0147s0012
